A KEGG organism pathway
Organism: Ehrlichia chaffeensis Liberty (Prokaryotes > Bacteria > Alphaproteobacteria > Ehrlichia)
Derived from the reference map by orthology, which does not show that the pathway is active here.

Genes
  rpoB (ECHLIB_0205): DNA-directed RNA polymerase, beta subunit [K03043; EC 2.7.7.6]
  rpoC (ECHLIB_0206): DNA-directed RNA polymerase, beta' subunit [K03046; EC 2.7.7.6]
  rpoA (ECHLIB_0690): DNA-directed RNA polymerase, alpha subunit [K03040; EC 2.7.7.6]
  rpoZ (ECHLIB_0342): DNA-directed RNA polymerase, omega subunit [K03060; EC 2.7.7.6]

Name of this pathway: RNA polymerase - Ehrlichia chaffeensis Liberty
KEGG pathway echl03020
Class: Genetic Information Processing > Transcription
